3',5'-cyclic AMP degradation in Drosophila grimshawi

Class: Purine metabolism. Proteins placed by automatic annotation (unreviewed entries).

Other members. Genes: Dgri\GH20665 (Dgri_GH20665, B4J7C7)
